Organism: Marchantia polymorpha
Source: MapMan bin assignment (MapMan store resource 538)

Genes assigned to this bin (1):
- yp_009479623.1

MapMan bin: Photosynthesis > photophosphorylation > ATP synthase complex > peripheral CF1 subcomplex > subunit epsilon
Identifier: 1.1.9.2.5
Parent bin: Photosynthesis > photophosphorylation > ATP synthase complex > peripheral CF1 subcomplex
